UMP biosynthesis via de novo pathway in Erysipelothrix piscisicarius

Class: Pyrimidine metabolism. Proteins placed by automatic annotation (unreviewed entries).

Sub-pathway: UMP from orotate
Step 1 of 2: orotate phosphoribosyltransferase (EC 2.4.2.10). Genes: pyrE (EEI45_01565, A0A3S8RL37)
  orotidine 5'-phosphate + diphosphate = orotate + 5-phospho-alpha-D-ribose 1-diphosphate [RHEA:10380]
Step 2 of 2: orotidine-5'-phosphate decarboxylase (EC 4.1.1.23). Genes: pyrF (EEI45_01560, A0A3S8RL43)
  orotidine 5'-phosphate + H(+) = UMP + CO2 [RHEA:11596]
